Clusters of the STRING functional association network
Organism: Cajanus cajan
Each line gives the genes, then the name.

KK1_024743, KK1_009873, KK1_010781, KK1_005659, KK1_007085 -> Raffinose family oligosaccharide biosynthetic process, and P-type ATPase, N-terminal
KK1_046684, KK1_042693, KK1_028891, KK1_000419, KK1_013949, KK1_014483, KK1_012217, KK1_012218, KK1_012251, KK1_005298, KK1_048729 -> CDC50/LEM3 family, and Flippase activity
KK1_028891, KK1_000419, KK1_014483, KK1_012251, KK1_048729 -> Flippase activity, and CDC50/LEM3 family
KK1_046008, KK1_045660, KK1_042540, KK1_041896, KK1_038691, KK1_036539, KK1_029034, KK1_000589, KK1_000861, KK1_018745, KK1_012969, KK1_008685, KK1_010053, KK1_011029, KK1_020338, KK1_020970 -> Mixed, incl. P-type calcium transporter activity, and Stem cell differentiation
KK1_042540, KK1_041896, KK1_029034, KK1_000861, KK1_018745, KK1_012969, KK1_008685, KK1_010053 -> P-type calcium transporter activity, and Stem cell differentiation
KK1_038689, KK1_038693, KK1_026032, KK1_013483, KK1_006034 -> Mixed, incl. B3 domain-containing protein At2g31720-like, and Collagen catabolic process
KK1_034439, KK1_032528, KK1_030666, KK1_013867, KK1_021945, KK1_047622 -> Synaptotagmin, plant, and ML domain, phosphatidylinositol/phosphatidylglycerol transfer protein
KK1_033598, KK1_033297, KK1_018532, KK1_019298, KK1_006216, KK1_020161 -> Ion gated channel activity, and Late embryogenesis abundant protein 1/2/D7
KK1_047110, KK1_041248, KK1_040800, KK1_038612, KK1_037166, KK1_035943, KK1_033330, KK1_031809, KK1_029755, KK1_028344, KK1_026728, KK1_025893, KK1_001506, KK1_001716, KK1_001840, KK1_013861, KK1_014560, KK1_014937, KK1_015740, KK1_015741, KK1_023545, KK1_023623, KK1_017230, KK1_017401, KK1_017647, KK1_018518, KK1_019498, KK1_011916, KK1_012039, KK1_012321, KK1_012962, KK1_021981, KK1_022349, KK1_022663, KK1_022753, KK1_008354, KK1_009834, KK1_010363, KK1_010440, KK1_004700, KK1_005090, KK1_007649, KK1_007968, KK1_020038, KK1_043056, KK1_046859 -> Mixed, incl. Plastid fission, and Mitochondrial fission
KK1_040800, KK1_033330, KK1_031809, KK1_029755, KK1_028344, KK1_025893, KK1_001716, KK1_013861, KK1_014937, KK1_023545, KK1_023623, KK1_017230, KK1_017647, KK1_018518, KK1_012039, KK1_012321, KK1_022349, KK1_008354, KK1_010363, KK1_010440, KK1_004700, KK1_005090, KK1_007649, KK1_007968, KK1_020038, KK1_046859 -> Mixed, incl. Plastid fission, and Mitochondrial fission
KK1_031809, KK1_029755, KK1_025893, KK1_014937, KK1_023545, KK1_023623, KK1_017230, KK1_017647, KK1_018518, KK1_012321, KK1_022349, KK1_008354, KK1_010363, KK1_004700, KK1_005090, KK1_007649, KK1_007968, KK1_020038, KK1_046859 -> Plastid fission, and Mitochondrial fission
KK1_031809, KK1_025893, KK1_014937, KK1_023545, KK1_018518, KK1_012321, KK1_008354, KK1_010363, KK1_004700, KK1_005090, KK1_007968, KK1_020038, KK1_046859 -> Plastid fission
KK1_031809, KK1_014937, KK1_023545, KK1_018518, KK1_012321, KK1_008354, KK1_004700, KK1_007968 -> Plastid fission
KK1_041248, KK1_026728, KK1_001506, KK1_001840, KK1_014560, KK1_015740, KK1_015741, KK1_017401, KK1_019498, KK1_011916, KK1_012962, KK1_021981, KK1_022663, KK1_022753, KK1_009834, KK1_043056 -> Mixed, incl. B3 domain-containing protein At2g31720-like, and Negative regulation of histone H3-K9 acetylation
KK1_026728, KK1_001506, KK1_001840, KK1_014560, KK1_015740, KK1_015741, KK1_017401, KK1_019498, KK1_012962, KK1_021981, KK1_043056 -> Mixed, incl. B3 domain-containing protein At2g31720-like, and Negative regulation of histone H3-K9 acetylation
KK1_026728, KK1_014560, KK1_017401, KK1_019498, KK1_043056 -> Mixed, incl. Negative regulation of histone H3-K9 acetylation, and Tissue homeostasis
KK1_041248, KK1_011916, KK1_022663, KK1_022753, KK1_009834 -> Mixed, incl. Protein kinase C-like, phorbol ester/diacylglycerol-binding domain, and SNARE associated Golgi protein
KK1_046189, KK1_044379, KK1_044114, KK1_041711, KK1_040131, KK1_037862, KK1_037187, KK1_034724, KK1_033525, KK1_032977, KK1_032729, KK1_032143, KK1_030057, KK1_027103, KK1_027102, KK1_000839, KK1_001610, KK1_001847, KK1_003273, KK1_003775, KK1_004325, KK1_004549, KK1_013931, KK1_014078, KK1_014803, KK1_022936, KK1_022966, KK1_023093, KK1_023226, KK1_023161, KK1_023572, KK1_016871, KK1_017769, KK1_019410, KK1_011864, KK1_013088, KK1_013602, KK1_013601, KK1_021699, KK1_021839, KK1_022528, KK1_005439, KK1_005375, KK1_006680, KK1_008077, KK1_020039, KK1_020113, KK1_020982, KK1_021113, KK1_049959, KK1_049195 -> Multicopper oxidase, and P-type ATPase, subfamily IB
KK1_044114, KK1_041711, KK1_037862, KK1_033525, KK1_032729, KK1_027103, KK1_027102, KK1_000839, KK1_003273, KK1_003775, KK1_004325, KK1_014078, KK1_022936, KK1_022966, KK1_023093, KK1_023572, KK1_016871, KK1_017769, KK1_011864, KK1_013088, KK1_013602, KK1_013601, KK1_005439, KK1_005375, KK1_006680, KK1_008077, KK1_020039, KK1_020113, KK1_021113, KK1_049195 -> Mixed, incl. P-type ATPase, subfamily IB, and Heavy metal binding protein HIPP-like
KK1_044114, KK1_041711, KK1_037862, KK1_033525, KK1_032729, KK1_003273, KK1_003775, KK1_004325, KK1_014078, KK1_022936, KK1_022966, KK1_023572, KK1_016871, KK1_017769, KK1_011864, KK1_013602, KK1_013601, KK1_005439, KK1_005375, KK1_006680, KK1_008077, KK1_020039, KK1_020113, KK1_021113, KK1_049195 -> Mixed, incl. P-type ATPase, subfamily IB, and Heavy metal binding protein HIPP-like
KK1_044114, KK1_041711, KK1_033525, KK1_032729, KK1_022936, KK1_022966, KK1_023572, KK1_011864, KK1_013602, KK1_013601, KK1_005439, KK1_005375, KK1_008077, KK1_021113 -> Mixed, incl. Heavy-metal-associated, conserved site, and Ctr copper transporter
KK1_033525, KK1_032729, KK1_022966, KK1_013602, KK1_013601, KK1_021113 -> Heavy-metal-associated, conserved site, and Heavy metal binding protein HIPP-like
KK1_044114, KK1_041711, KK1_023572, KK1_011864, KK1_005439, KK1_005375 -> Copper ion transport, and SBP domain
KK1_037862, KK1_003273, KK1_003775, KK1_014078, KK1_017769, KK1_006680 -> P-type zinc transporter activity, and Magnesium transporter NIPA
KK1_046189, KK1_044379, KK1_040131, KK1_037187, KK1_034724, KK1_032977, KK1_030057, KK1_001610, KK1_001847, KK1_004549, KK1_013931, KK1_014803, KK1_019410, KK1_021699, KK1_021839, KK1_022528, KK1_049959 -> Multicopper oxidase
KK1_040131, KK1_037187, KK1_034724, KK1_032977, KK1_001610, KK1_004549, KK1_013931, KK1_021699, KK1_021839, KK1_022528, KK1_049959 -> Ascorbate oxidase homologue, first cupredoxin domain, and Multicopper oxidases, conserved site
KK1_037187, KK1_032977, KK1_001610, KK1_013931, KK1_021699 -> Mixed, incl. Ferroportin-1, and Ascorbate oxidase homologue, third cupredoxin domain
KK1_043341, KK1_033141, KK1_029602, KK1_006617, KK1_020363 -> Laccase, first cupredoxin domain
KK1_046305, KK1_033535, KK1_033154, KK1_026646, KK1_026645, KK1_026629, KK1_010972 -> Mixed, incl. Endoribonuclease XendoU, and Ferroportin-1
KK1_045921, KK1_044106, KK1_043399, KK1_042424, KK1_041287, KK1_038230, KK1_034551, KK1_033049, KK1_032166, KK1_027530, KK1_026882, KK1_026726, KK1_025189, KK1_000009, KK1_001033, KK1_014790, KK1_023633, KK1_019096, KK1_011423, KK1_005808, KK1_006399, KK1_006401, KK1_008072, KK1_049860 -> Mixed, incl. Glyco_18, and Diterpenoid catabolic process
KK1_043399, KK1_033049, KK1_026726, KK1_025189, KK1_000009, KK1_014790, KK1_023633, KK1_019096, KK1_005808, KK1_006399, KK1_006401, KK1_049860 -> Mixed, incl. Diterpenoid catabolic process, and L-ascorbate oxidase, plants
KK1_025189, KK1_000009, KK1_014790, KK1_006399, KK1_049860 -> Diterpenoid catabolic process, and Lignin catabolic process
KK1_043399, KK1_026726, KK1_023633, KK1_019096, KK1_006401 -> U1-like zinc finger, and Diterpenoid catabolic process
KK1_045921, KK1_044106, KK1_042424, KK1_041287, KK1_038230, KK1_034551, KK1_032166, KK1_027530, KK1_026882, KK1_001033, KK1_011423, KK1_008072 -> Mixed, incl. Glyco_18, and Oleosin
KK1_045921, KK1_042424, KK1_034551, KK1_011423, KK1_008072 -> Mixed, incl. Glyco_18, and Exine
KK1_049773, KK1_048665, KK1_046680, KK1_046358, KK1_044849, KK1_042828, KK1_041699, KK1_039925, KK1_039902, KK1_039634, KK1_035779, KK1_034859, KK1_034135, KK1_032721, KK1_030808, KK1_030188, KK1_029993, KK1_029278, KK1_029028, KK1_028845, KK1_028259, KK1_027812, KK1_027429, KK1_026547, KK1_026051, KK1_025718, KK1_025732, KK1_025180, KK1_000603, KK1_002570, KK1_003590, KK1_013889, KK1_014430, KK1_023695, KK1_023747, KK1_018828, KK1_018926, KK1_024099, KK1_008915, KK1_009166, KK1_009288, KK1_009438, KK1_009548, KK1_009689, KK1_009833, KK1_010551, KK1_010749, KK1_007639, KK1_020312, KK1_049835, KK1_048971, KK1_048896, KK1_050310, KK1_049615, KK1_049864, KK1_050170, KK1_050435, KK1_050284, KK1_050195 -> Mixed, incl. Zinc ion transmembrane transport, and Manganese ion transmembrane transport
KK1_048665, KK1_046680, KK1_046358, KK1_044849, KK1_042828, KK1_041699, KK1_039925, KK1_039902, KK1_039634, KK1_035779, KK1_034859, KK1_034135, KK1_032721, KK1_030808, KK1_030188, KK1_029993, KK1_029278, KK1_029028, KK1_028845, KK1_028259, KK1_027812, KK1_027429, KK1_026547, KK1_026051, KK1_025718, KK1_025732, KK1_025180, KK1_000603, KK1_002570, KK1_003590, KK1_013889, KK1_014430, KK1_023695, KK1_023747, KK1_018828, KK1_018926, KK1_024099, KK1_008915, KK1_009166, KK1_009438, KK1_009548, KK1_009689, KK1_009833, KK1_010551, KK1_010749, KK1_007639, KK1_020312, KK1_049835, KK1_048971, KK1_048896, KK1_050310, KK1_050435, KK1_050195 -> Zinc ion transmembrane transport, and Manganese ion transmembrane transport
KK1_046358, KK1_041699, KK1_039925, KK1_039902, KK1_039634, KK1_034859, KK1_034135, KK1_032721, KK1_030808, KK1_029993, KK1_029278, KK1_029028, KK1_028845, KK1_028259, KK1_027812, KK1_027429, KK1_026547, KK1_026051, KK1_025718, KK1_025732, KK1_025180, KK1_002570, KK1_013889, KK1_014430, KK1_023695, KK1_023747, KK1_018828, KK1_018926, KK1_024099, KK1_008915, KK1_009166, KK1_009438, KK1_009548, KK1_009689, KK1_009833, KK1_010551, KK1_010749, KK1_007639, KK1_020312, KK1_049835, KK1_048971, KK1_048896, KK1_050310, KK1_050435, KK1_050195 -> Mixed, incl. Zinc ion transport, and NRAMP family
KK1_046358, KK1_041699, KK1_039925, KK1_039902, KK1_039634, KK1_034135, KK1_032721, KK1_030808, KK1_029993, KK1_029278, KK1_029028, KK1_028845, KK1_027429, KK1_026547, KK1_025718, KK1_025732, KK1_025180, KK1_002570, KK1_013889, KK1_023695, KK1_023747, KK1_024099, KK1_009166, KK1_009548, KK1_009689, KK1_009833, KK1_010749, KK1_007639, KK1_020312, KK1_049835, KK1_048971, KK1_048896, KK1_050310, KK1_050435, KK1_050195 -> Cation efflux family, and Zinc/iron permease
KK1_046358, KK1_041699, KK1_039925, KK1_039902, KK1_039634, KK1_034135, KK1_029993, KK1_029278, KK1_028845, KK1_027429, KK1_025718, KK1_025180, KK1_013889, KK1_023695, KK1_024099, KK1_009833, KK1_010749, KK1_007639, KK1_020312, KK1_049835, KK1_048971, KK1_048896, KK1_050310, KK1_050435, KK1_050195 -> Cation efflux family, and Zinc/iron permease
